Secondary metabolism

Organism: Quercus suber
Source: Plant Reactome R-QSU-2744344; GO: secondary metabolite biosynthetic process (GO:0044550)

Inferred computationally, by protein orthology, from the curated rice pathway; names of forms and residue numbers follow that pathway's proteins.

Part of: Metabolism and regulation
Contains the pathways:
- 13-LOX and 13-HPL pathway
- Anthocyanin biosynthesis (delphinidin 3-O-glucoside)
- Anthocyanin biosynthesis (pelargonidin 3-O-glucoside, cyanidin 3-O-glucoside)
- Carotenoid biosynthesis
- Coumarin biosynthesis (via 2-coumarate)
- Divinyl ether biosynthesis II (13-LOX)
- Ent-kaurene biosynthesis
- Flavonoid biosynthesis
- Galactosylcyclitol biosynthesis
- Geranylgeranyldiphosphate biosynthesis II (plastidic)
- Hydroxycinnamic acid serotonin amides biosynthesis
- Kievitone biosynthesis
- Lactucaxanthin biosynthesis
- Leucodelphinidin biosynthesis
- Leucopelargonidin and leucocyanidin biosynthesis
- Linear furanocoumarin biosynthesis
- Lycopene catabolism
- Maackiain biosynthesis
- Medicarpin biosynthesis
- Mevalonate pathway
- Momilactone biosynthesis
- Monoterpene biosynthesis
- Myo-inositol biosynthesis
- Oleoresin monoterpene volatiles biosynthesis
- Oleoresin sesquiterpene volatiles biosynthesis
- Oryzalexin A-F biosynthesis
- Oryzalexin S biosynthesis
- Oryzalide A biosynthesis
- Phaseic acid biosynthesis
- Phenylpropanoid biosynthesis, initial reactions
- Phenylpropanoid biosynthesis
- Phytic acid biosynthesis
- Phytocassane biosynthesis
- Phytyl-PP biosynthesis
- Pinobanksin biosynthesis
- Polyisoprenoid biosynthesis
- Resveratrol biosynthesis
- Salicylate biosynthesis
- Secologanin and strictosidine biosynthesis
- Sterol biosynthesis
- Suberin biosynthesis
- Tricin biosynthesis
- UDP-N-acetylgalactosamine biosynthesis
- Wighteone and luteone biosynthesis

Genes (sub-pathways included) (157): LOC111994030, LOC111999822, LOC112005113, LOC112006601, LOC112006606, LOC112006623, LOC112016671, LOC112022299, LOC112027063, LOC112030481, LOC112037103, LOC112038616, LOC112038619, LOC112038776, LOC112040628, gene-CFP56_01798, gene-CFP56_01923, gene-CFP56_01925, gene-CFP56_02402, gene-CFP56_05351, gene-CFP56_06677, gene-CFP56_07101, gene-CFP56_07123, gene-CFP56_12509, gene-CFP56_12568, gene-CFP56_13742, gene-CFP56_14739, gene-CFP56_14765, gene-CFP56_14969, gene-CFP56_14971, gene-CFP56_15004, gene-CFP56_15048, gene-CFP56_15641, gene-CFP56_15774, gene-CFP56_16116, gene-CFP56_17271, gene-CFP56_17499, gene-CFP56_17918, gene-CFP56_17924, gene-CFP56_18132, gene-CFP56_18264, gene-CFP56_18268, gene-CFP56_18352, gene-CFP56_18689, gene-CFP56_18690, gene-CFP56_18858, gene-CFP56_18859, gene-CFP56_19730, gene-CFP56_21473, gene-CFP56_21512, gene-CFP56_22740, gene-CFP56_23034, gene-CFP56_24960, gene-CFP56_25590, gene-CFP56_25707, gene-CFP56_26249, gene-CFP56_26336, gene-CFP56_26795, gene-CFP56_27571, gene-CFP56_27605, gene-CFP56_28214, gene-CFP56_28219, gene-CFP56_28263, gene-CFP56_28292, gene-CFP56_28293, gene-CFP56_28295, gene-CFP56_28298, gene-CFP56_28360, gene-CFP56_28907, gene-CFP56_30477, gene-CFP56_32057, gene-CFP56_33105, gene-CFP56_33158, gene-CFP56_33891, gene-CFP56_34338, gene-CFP56_35187, gene-CFP56_36830, gene-CFP56_36831, gene-CFP56_37808, gene-CFP56_38686, gene-CFP56_38687, gene-CFP56_39577, gene-CFP56_39578, gene-CFP56_40134, gene-CFP56_40813, gene-CFP56_40815, gene-CFP56_40847, gene-CFP56_41549, gene-CFP56_41990, gene-CFP56_42003, gene-CFP56_42004, gene-CFP56_42415, gene-CFP56_43235, gene-CFP56_44070, gene-CFP56_44131, gene-CFP56_45182, gene-CFP56_45332, gene-CFP56_45333, gene-CFP56_45679, gene-CFP56_47100, gene-CFP56_47112, gene-CFP56_47329, gene-CFP56_47427, gene-CFP56_47428, gene-CFP56_47570, gene-CFP56_47617, gene-CFP56_48601, gene-CFP56_49124, gene-CFP56_49868, gene-CFP56_51292, gene-CFP56_53005, gene-CFP56_54276, gene-CFP56_54720, gene-CFP56_55338, gene-CFP56_55683, gene-CFP56_56162, gene-CFP56_56432, gene-CFP56_56433, gene-CFP56_57152, gene-CFP56_57296, gene-CFP56_57298, gene-CFP56_58250, gene-CFP56_58310, gene-CFP56_58350, gene-CFP56_59777, gene-CFP56_61210, gene-CFP56_61238, gene-CFP56_62298, gene-CFP56_64928, gene-CFP56_64968, gene-CFP56_65459, gene-CFP56_65460, gene-CFP56_65835, gene-CFP56_65836, gene-CFP56_65837, gene-CFP56_66634, gene-CFP56_66946, gene-CFP56_68550, gene-CFP56_70162, gene-CFP56_70164, gene-CFP56_70165, gene-CFP56_71121, gene-CFP56_71123, gene-CFP56_71573, gene-CFP56_71574, gene-CFP56_71575, gene-CFP56_72601, gene-CFP56_73372, gene-CFP56_75347, gene-CFP56_75348, gene-CFP56_76606, gene-CFP56_77394, gene-CFP56_77682, gene-CFP56_77724, gene-CFP56_78108, gene-CFP56_78465, gene-CFP56_79058